One subsystem of Paraburkholderia_fungorum_MAG_02__testmultiplegenomes_RAST_fbamodel_SEED_model (TheMEMOLab/SalmonMicrobialGenomeAtlas_SMGA), a genome-scale metabolic model of Paraburkholderia fungorum: 15 reactions and 25 genes.
The model file names no subsystems; reactions are grouped by the subsystem or pathway that their identifiers have in BiGG, VMH, KEGG or MetaCyc, so a group may be only a fragment of its pathway.

- 2-Oxoglutarate + L-Tyrosine <-> L-Glutamate + p-hydroxyphenylpyruvate in the cytosol_0. L-Tyrosine:2-oxoglutarate aminotransferase (EC 2.6.1.1, 2.6.1.5, 2.6.1.57), encoded by Paraburkholderia_fungorum_MAG_02__testmultiplegenomes.RAST.CDS.5718 or (Paraburkholderia_fungorum_MAG_02__testmultiplegenomes.RAST.CDS.4515 or Paraburkholderia_fungorum_MAG_02__testmultiplegenomes.RAST.CDS.4104 or Paraburkholderia_fungorum_MAG_02__testmultiplegenomes.RAST.CDS.1789 or Paraburkholderia_fungorum_MAG_02__testmultiplegenomes.RAST.CDS.7164 or Paraburkholderia_fungorum_MAG_02__testmultiplegenomes.RAST.CDS.1966 or Paraburkholderia_fungorum_MAG_02__testmultiplegenomes.RAST.CDS.4048 or Paraburkholderia_fungorum_MAG_02__testmultiplegenomes.RAST.CDS.6374 or Paraburkholderia_fungorum_MAG_02__testmultiplegenomes.RAST.CDS.4775 or Paraburkholderia_fungorum_MAG_02__testmultiplegenomes.RAST.CDS.5681 or Paraburkholderia_fungorum_MAG_02__testmultiplegenomes.RAST.CDS.2422 or Paraburkholderia_fungorum_MAG_02__testmultiplegenomes.RAST.CDS.2584) or ((Paraburkholderia_fungorum_MAG_02__testmultiplegenomes.RAST.CDS.6527 or Paraburkholderia_fungorum_MAG_02__testmultiplegenomes.RAST.CDS.8556) and Paraburkholderia_fungorum_MAG_02__testmultiplegenomes.RAST.CDS.5184).
- O2 + p-hydroxyphenylpyruvate -> CO2 + Homogentisate in the cytosol_0. 4 Hydroxyphenylpyruvate oxygen oxidoreductase hydroxylating decarboxylating (EC 1.13.11.27), encoded by Paraburkholderia_fungorum_MAG_02__testmultiplegenomes.RAST.CDS.3288 or Paraburkholderia_fungorum_MAG_02__testmultiplegenomes.RAST.CDS.6682 or Paraburkholderia_fungorum_MAG_02__testmultiplegenomes.RAST.CDS.3646.
- Chorismate -> Pyruvate + 4-Hydroxybenzoate in the cytosol_0. chorismate pyruvate-lyase (4-hydroxybenzoate-forming) (EC 4.1.3.40), encoded by Paraburkholderia_fungorum_MAG_02__testmultiplegenomes.RAST.CDS.2732.
- 4-Hydroxybenzoate + Solanesyl diphosphate -> PPi + H+ + Nonaprenyl-4-hydroxybenzoate in the cytosol_0. solanesyl-diphosphate:4-hydroxybenzoate nonaprenyltransferase (EC 2.5.1.39), encoded by Paraburkholderia_fungorum_MAG_02__testmultiplegenomes.RAST.CDS.7530.
- 4-Hydroxybenzoate + Farnesylfarnesylgeraniol -> PPi + H+ + 3-Octaprenyl-4-hydroxybenzoate in the cytosol_0. all trans octaprenyl diphosphate 4 hydroxybenzoate 3 octaprenyltransferase (EC 2.5.1.-, 2.5.1.39), encoded by Paraburkholderia_fungorum_MAG_02__testmultiplegenomes.RAST.CDS.7530.
- H+ + 3-Octaprenyl-4-hydroxybenzoate -> CO2 + 2-Octaprenylphenol in the cytosol_0. 3 octaprenyl 4 hydroxybenzoate carboxy lyase (EC 4.1.1.-), encoded by Paraburkholderia_fungorum_MAG_02__testmultiplegenomes.RAST.CDS.2021.
- NADPH + O2 + H+ + 2-Octaprenylphenol -> H2O + NADP + 2-Octaprenyl-6-hydroxyphenol in the cytosol_0. rxn03394 (EC 1.14.13.-), encoded by Paraburkholderia_fungorum_MAG_02__testmultiplegenomes.RAST.CDS.4822 or Paraburkholderia_fungorum_MAG_02__testmultiplegenomes.RAST.CDS.6580.
- S-Adenosyl-L-methionine + 2-Octaprenyl-6-hydroxyphenol <-> S-Adenosyl-homocysteine + H+ + 2-Octaprenyl-6-methoxyphenol in the cytosol_0. S adenosyl L methionine 3 all trans octaprenylbenzene 1 2 diol 2 O methyltransferase (EC 2.1.1.222), encoded by Paraburkholderia_fungorum_MAG_02__testmultiplegenomes.RAST.CDS.5177 or Paraburkholderia_fungorum_MAG_02__testmultiplegenomes.RAST.CDS.5177.
- S-Adenosyl-L-methionine + 2-Octaprenyl-3-methyl-5-hydroxy-6-methoxy-1,4-benzoquinone <-> S-Adenosyl-homocysteine + H+ + Ubiquinone-8 in the cytosol_0. 3-demethylubiquinone-9 3-o-methyltransferase (EC 2.1.1.64), encoded by Paraburkholderia_fungorum_MAG_02__testmultiplegenomes.RAST.CDS.5177 or Paraburkholderia_fungorum_MAG_02__testmultiplegenomes.RAST.CDS.5177.
- NADPH + O2 + 2-Octaprenyl-6-methoxyphenol -> H2O + NADP + H+ + 2-Octaprenyl-6-methoxy-1,4-benzoquinone in the cytosol_0. rxn03396 (EC 1.14.13.-), encoded by Paraburkholderia_fungorum_MAG_02__testmultiplegenomes.RAST.CDS.7870.
- 2-Octaprenyl-6-methoxy-1,4-benzoquinone + S-Adenosyl-L-methionine -> S-Adenosyl-homocysteine + H+ + 2-Octaprenyl-3-methyl-6-methoxy-1,4-benzoquinone in the cytosol_0. rxn03397_c0 (EC 2.1.1.201), encoded by unknown gene.
- 2-Octaprenyl-3-methyl-6-methoxy-1,4-benzoquinone + H+ + NADPH + O2 -> 2-Octaprenyl-3-methyl-5-hydroxy-6-methoxy-1,4-benzoquinone + H2O + NADP in the cytosol_0. 2 Octaprenyl 3 methyl 6 methoxy 1 4 benzoquinone NADPH2 oxygen oxidoreductase (EC 1.14.13.-), encoded by unknown gene.
- SHCHC -> Succinylbenzoate + H2O in the cytosol_0. 1R 6R 6 hydroxy 2 succinylcyclohexa 2 4 diene 1 carboxylate hydrolyase 2 succinylbenzoate forming (EC 4.2.1.113), encoded by unknown gene.
- Succinylbenzoate + CoA + ATP -> H+ + AMP + Succinylbenzoyl-CoA + PPi in the cytosol_0. O-Succinylbenzoate:CoA ligase (AMP-forming) (EC 6.2.1.26), encoded by unknown gene.
- Chorismate -> Isochorismate in the cytosol_0. Chorismate hydroxymutase (EC 5.4.4.2, 5.4.99.6), encoded by unknown gene.

Subsystem: Ubiquinone and other terpenoid-quinone biosynthesis